# Slc22a12
Organism: Rattus norvegicus (translated from human by orthology)
Identifier: Q3ZAV1
Protein name: Solute carrier family 22 member 12

Regulation collected from pathway and interaction resources:
- Binding partners, no direction known: Pdzk1 [HPRD, Lit-BM-17; PMID 14531806]